Pathway: Flagellar assembly - Paenibacillus hexagrammi
KEGG pathway phex02040
Organism: Paenibacillus hexagrammi (Prokaryotes > Bacteria > Bacilli > Paenibacillus)
Projected from a reference pathway through KEGG orthologs, so not all of it need apply to this organism.
Only part of this genome's gene assignments is listed here.
Class: Cellular Processes > Cell motility

Genes
- flgB (L0M14_09640): flagellar basal-body rod protein FlgB [K02387]
- flgC (L0M14_09645): flagellar basal-body rod protein FlgC [K02388]
- flgD (L0M14_09690): flagellar basal-body rod modification protein FlgD [K02389]
- L0M14_09700: flagellar hook-basal body complex protein [K02390]
- flgK (L0M14_27465): flagellar hook-associated protein 1 [K02396]
- flgL (L0M14_27460): flagellar hook-associated protein 3 FlgL [K02397]
- flgM (L0M14_27475): negative regulator of flagellin synthesis FlgM [K02398]
- flhA (L0M14_09755): flagellar biosynthesis protein FlhA [K02400]
- fliD (L0M14_27270): flagellar hook-associated protein 2 [K02407]
- fliE (L0M14_09650): flagellar hook-basal body complex protein FliE [K02408]
- fliF (L0M14_09655): flagellar M-ring protein FliF [K02409]
- fliG (L0M14_09660): flagellar motor switch protein FliG [K02410]
- fliI (L0M14_09670): (GenBank) flagellar protein export ATPase FliI [K02412; EC 7.4.2.8]
- fliJ (L0M14_09675): flagellar protein FliJ [K02413]
- L0M14_09710: flagellar basal body-associated FliL family protein [K02415]
- fliM (L0M14_09715): flagellar motor switch protein FliM [K02416]
- fliY (L0M14_09720): flagellar motor switch protein FliN [K02417]
- fliP (L0M14_09735): flagellar biosynthesis protein FliP [K02419]
- fliQ (L0M14_09740): flagellar biosynthesis protein FliQ [K02420]
- fliR (L0M14_09745): flagellar biosynthesis protein FliR [K02421]
- rpoD (L0M14_07005): RNA polymerase primary sigma factor [K03086]
- rpoD (L0M14_08100): RNA polymerase primary sigma factor [K03086]
